A KEGG organism pathway
Organism: Christensenella minuta (Prokaryotes > Bacteria > Clostridia > Christensenella)
Derived from the reference map by orthology, which does not show that the pathway is active here.

[Reactions]
  Dolichyl phosphate D-mannose + [Protein]-L-serine <=> Dolichyl phosphate + G13027 (R07620, EC 2.4.1.109). Catalysed by dolichyl-phosphate-mannose-protein mannosyltransferase: B1H56_03945.

The pathway described above: Other types of O-glycan biosynthesis - Christensenella minuta
KEGG pathway cmiu00514
Class: Metabolism > Glycan biosynthesis and metabolism
